Organism: Cohnella cholangitidis. Proteins placed by automatic annotation (unreviewed entries).

Sub-pathway: L-ectoine from L-aspartate 4-semialdehyde
Step 1 of 3: diaminobutyrate--2-oxoglutarate transaminase (EC 2.6.1.76). Genes: FPL14_15105 (A0A7G5C737)
  L-2,4-diaminobutanoate + 2-oxoglutarate = L-aspartate 4-semialdehyde + L-glutamate [RHEA:11160]

Pathway: ectoine biosynthesis (amine and polyamine biosynthesis) in Cohnella cholangitidis.
